Organism: Anaerosacchariphilus polymeriproducens. Proteins placed by automatic annotation (unreviewed entries).

Sub-pathway: L-isoleucine from 2-oxobutanoate
Step 1 of 4: acetolactate synthase (EC 2.2.1.6). Genes: DWV06_10175 (A0A371AUM7), ilvB (DWV06_10325, A0A371AUP0), DWV06_06400 (A0A371AWJ8), ilvB (DWV06_06405, A0A371AWL1)
  2 pyruvate + H(+) = (2S)-2-acetolactate + CO2 [RHEA:25249]
Step 2 of 4: ketol-acid reductoisomerase (NADP(+)) (EC 1.1.1.86); ketol-acid reductoisomerase [NAD(P)(+)] (EC 1.1.1.383). Genes: ilvC (DWV06_10170, A0A371AUL8)
  (2R)-2,3-dihydroxy-3-methylbutanoate + NADP(+) = (2S)-2-acetolactate + NADPH + H(+) [RHEA:22068]
  (2R,3R)-2,3-dihydroxy-3-methylpentanoate + NADP(+) = (S)-2-ethyl-2-hydroxy-3-oxobutanoate + NADPH + H(+) [RHEA:13493]
Step 3 of 4: dihydroxy-acid dehydratase (EC 4.2.1.9). Genes: ilvD (DWV06_10330, A0A371AUP3)
  (2R,3R)-2,3-dihydroxy-3-methylpentanoate = (S)-3-methyl-2-oxopentanoate + H2O [RHEA:27694]
  (2R)-2,3-dihydroxy-3-methylbutanoate = 3-methyl-2-oxobutanoate + H2O [RHEA:24809]
Step 4 of 4: branched-chain-amino-acid transaminase (EC 2.6.1.42). Genes: DWV06_06395 (A0A371AWR6)
  L-isoleucine + 2-oxoglutarate = (S)-3-methyl-2-oxopentanoate + L-glutamate [RHEA:24801]
  L-valine + 2-oxoglutarate = 3-methyl-2-oxobutanoate + L-glutamate [RHEA:24813]
  L-leucine + 2-oxoglutarate = 4-methyl-2-oxopentanoate + L-glutamate [RHEA:18321]

Pathway: L-isoleucine biosynthesis (amino-acid biosynthesis) in Anaerosacchariphilus polymeriproducens.
